Organism: Garicola koreensis. Proteins placed by automatic annotation (unreviewed entries).

Sub-pathway: 1,4-dihydroxy-2-naphthoate from chorismate
Step 6 of 7: 1,4-dihydroxy-2-naphthoyl-CoA synthase (EC 4.1.3.36). Genes: menB (FHX47_002020, A0A7W5TR97)
  2-succinylbenzoyl-CoA + H(+) = 1,4-dihydroxy-2-naphthoyl-CoA + H2O [RHEA:26562]

Pathway: 1,4-dihydroxy-2-naphthoate biosynthesis (quinol/quinone metabolism) in Garicola koreensis.
